# Solute transport > carrier-mediated transport > APC superfamily > AAAP family > amino acid transporter (AAP)

Organism: Glycine max
Source: MapMan bin assignment (PLAZA 5.0)

Genes assigned to this bin (31):
LOC100775662, LOC100776384, LOC100777626, LOC100777963, LOC100779552, LOC100779910, LOC100780988, LOC100781077, LOC100781771, LOC100781934, LOC100781976, LOC100782534, LOC100782803, LOC100786621, LOC100788056, LOC100790298, LOC100792389, LOC100795817, LOC100796082, LOC100800344, LOC100801302, LOC100802090, LOC100804643, LOC100806335, LOC100809376,
LOC100810628, LOC100813602, LOC100816507, LOC100816934, LOC100817699, LOC100818535

Identifier: 24.2.3.4.1
Parent bin: Solute transport > carrier-mediated transport > APC superfamily > AAAP family
